Organism: Rosa chinensis

Inferred computationally, by protein orthology, from the curated rice pathway; names of forms and residue numbers follow that pathway's proteins.

Steps (the source gives no order):

Step 1: Conversion of L-Glu to L-Asp
L-Glu + OA => L-Asp + 2OG
Takes place in: plastid stroma
Catalysed by: aspartate aminotransferase, L-aspartate:2-oxoglutarate transaminase activity (EC 2.6.1.1)
Where:
  L-Glu = L-glutamate(1-)
  OA = oxaloacetate(2-)
  L-Asp = L-aspartate(1-)
  2OG = 2-oxoglutarate(2-)
  aspartate aminotransferase = any of LOC112169273, LOC112188006, LOC112173781, LOC112186138
Follows, from another pathway: Asparaginase

Step 2: Formation of L-Asn catalyzed by asparagine synthase
L-Gln + L-Asp + ATP + H2O => PPi + L-Glu + L-Asn + AMP
Takes place in: cytosol
Catalysed by: Homologues of asparagine synthetase, asparagine synthase (glutamine-hydrolyzing) activity (EC 6.3.5.4)
Where:
  L-Gln = L-glutamine zwitterion
  L-Asn = L-asparagine zwitterion
  Homologues of asparagine synthetase = any of RchiOBHm_Chr2g0114001, RchiOBHm_Chr2g0114051, LOC112185741, RchiOBHm_Chr2g0114141, LOC112185743, LOC112184005, RchiOBHm_Chr2g0113591, LOC112185762, LOC112185767, RchiOBHm_Chr2g0113841
Follows, from another pathway: Aspartate aminotransferase

Step 3: Formation of L-Asn catalyzed by aspartate-ammonia ligase
L-Asp + NH3 + ATP => PPi + L-Asn + AMP
Takes place in: cytosol
Catalysed by: Homologues of asparagine synthetase, aspartate-ammonia ligase activity (EC 6.3.1.1)

Members (14): LOC112169273, LOC112173781, LOC112184005, LOC112185741, LOC112185743, LOC112185762, LOC112185767, LOC112186138, LOC112188006, RchiOBHm_Chr2g0113591, RchiOBHm_Chr2g0113841, RchiOBHm_Chr2g0114001, RchiOBHm_Chr2g0114051, RchiOBHm_Chr2g0114141

Pathway: Asparagine biosynthesis
Plant Reactome R-RCH-1119553; GO: obsolete L-asparagine biosynthetic process from oxaloacetate (GO:0019266)

Parent pathway: Amino acid biosynthesis